XMP biosynthesis via salvage pathway in Secundilactobacillus pentosiphilus

Class: Purine metabolism. Proteins placed by automatic annotation (unreviewed entries).

Sub-pathway: XMP from xanthine
Step 1 of 1: xanthine phosphoribosyltransferase (EC 2.4.2.22). Genes: xpt (IWT140_01433, A0A1Z5ITT7)
  XMP + diphosphate = xanthine + 5-phospho-alpha-D-ribose 1-diphosphate [RHEA:10800]
